A KEGG organism pathway
Organism: Fopius arisanus (Eukaryotes > Animals > Insects > Hymenoptera)
Genes are placed on KEGG's reference pathway by orthology. The organism may not use every step.

Interactions and regulation (reference wiring, genes placed by orthology)
- Key: -> activation, -| inhibition, => induced expression, =| repressed expression, --- binding, -+- dissociation, ..> indirect effect, -/- lost interaction, ... state change.
- Col4a1/105271674 [COL2A]/105273520 [COL4A] -> mys/105271828 [ITGB1]
- LanB2 group (LanB2, LanB1, wb, LanA) -> mys/105271828 [ITGB1]
- Col4a1/105271674 [COL2A]/105273520 [COL4A] -> mys/105271828 [ITGB1]
- LanB2 group -> mys/105271828 [ITGB1]
- LanB2 group -> mys/105271828 [ITGB1]
- Tsp -> mys/105271828 [ITGB1]
- Col4a1/105271674 [COL2A]/105273520 [COL4A] -> mys/105271828 [ITGB1]
- Col4a1/105271674 [COL2A]/105273520 [COL4A] -> the complex of 105265121 [ITGA9] + mys/105271828 [ITGB1]
- LanB2 group -> the complex of 105265121 [ITGA9] + mys/105271828 [ITGB1]
- LanB2 group -> 105265601 [SV2] group (105265601 [SV2], 105266813 [SV2], 105268600 [SV2], 105273208 [SV2], 105273210 [SV2], 105273211 [SV2], 105273555 [SV2], 105274016 [SV2])
- Col4a1/105271674 [COL2A]/105273520 [COL4A] -> mys/105271828 [ITGB1]
- Col4a1/105271674 [COL2A]/105273520 [COL4A] -> mys/105271828 [ITGB1]
- LanB2 group -> mys/105271828 [ITGB1]
- LanB2 group -> 105268272 [DAG1]
- 105265985 [AGRN] -> 105268272 [DAG1]
- LanB2 group -> the complex of mew + mys/105271828 [ITGB1]

Genes
- 105271674: collagen alpha-1(II) chain-like [K19719]
- 105273520: collagen alpha-1(IV) chain [K06237]
- Col4a1 (105273521): collagen alpha-1(IV) chain [K06237]
- wb (105270480): laminin subunit alpha-1 [K05637]
- LanA (105268737): laminin subunit alpha [K06240]
- LanB1 (105268858): laminin subunit beta-1 [K05636]
- LanB2 (105264259): laminin subunit gamma-1 [K05635]
- Tsp (105271380): cartilage oligomeric matrix protein [K04659]
- 105265985: agrin-like isoform X1 [K06254]
- mew (105262961): integrin alpha-PS1 [K06583]
- 105265121: integrin alpha-9-like isoform X1 [K06585]
- mys (105269233): integrin beta-PS [K05719]
- 105271828: integrin beta-PS-like [K05719]
- 105265601: synaptic vesicle glycoprotein 2B-like isoform X1 [K06258]
- 105266813: synaptic vesicle glycoprotein 2C-like [K06258]
- 105268600: synaptic vesicle glycoprotein 2C-like isoform X1 [K06258]
- 105273208: synaptic vesicle glycoprotein 2B-like [K06258]
- 105273210: synaptic vesicle glycoprotein 2C-like [K06258]
- 105273211: synaptic vesicle glycoprotein 2C-like [K06258]
- 105273555: synaptic vesicle glycoprotein 2B [K06258]
- 105274016: synaptic vesicle glycoprotein 2C-like [K06258]
- 105268272: dystroglycan-like isoform X1 [K06265]

Name of this pathway: ECM-receptor interaction - Fopius arisanus
KEGG pathway fas04512
Class: Environmental Information Processing > Signaling molecules and interaction
